Cysteine and methionine metabolism - Paraglaciecola mesophila
KEGG pathway pmes00270
Organism: Paraglaciecola mesophila (Prokaryotes > Bacteria > other Gammaproteobacteria > Paraglaciecola)
Genes are placed on KEGG's reference pathway by orthology. The organism may not use every step.
Class: Metabolism > Amino acid metabolism

Cysteine biosynthesis, serine => cysteine (module M00021, complete in this genome)
1) L-Serine <=> O-Acetyl-L-serine. L-Serine + Acetyl-CoA <=> O-Acetyl-L-serine + CoA (R00586, EC 2.3.1.30). Catalysed by serine O-acetyltransferase: FX988_01466, FX988_01632, FX988_02412.
2) O-Acetyl-L-serine + Hydrogen sulfide => L-Cysteine. O-Acetyl-L-serine + Hydrogen sulfide <=> L-Cysteine + Acetate (R00897, EC 2.5.1.47). Catalysed by cysteine synthase: FX988_00149, FX988_00884.

Methionine biosynthesis, aspartate => homoserine => methionine (module M00017, partly present)
1) L-Aspartate => 4-Phospho-L-aspartate. ATP + L-Aspartate <=> ADP + 4-Phospho-L-aspartate (R00480, EC 2.7.2.4). Catalysed by aspartate kinase: FX988_03505; bifunctional aspartokinase / homoserine dehydrogenase 1: FX988_03344.
2) 4-Phospho-L-aspartate => L-Aspartate 4-semialdehyde. L-Aspartate 4-semialdehyde + Orthophosphate + NADP+ <=> 4-Phospho-L-aspartate + NADPH + H+ (R02291, EC 1.2.1.11). Catalysed by aspartate-semialdehyde dehydrogenase: FX988_03566.
3) L-Aspartate 4-semialdehyde <=> L-Homoserine. L-Homoserine + NAD+ <=> L-Aspartate 4-semialdehyde + NADH + H+ (R01773, EC 1.1.1.3). Catalysed by bifunctional aspartokinase / homoserine dehydrogenase 1: FX988_03344. Alternatively: L-Homoserine + NADP+ <=> L-Aspartate 4-semialdehyde + NADPH + H+ (R01775, EC 1.1.1.3). Catalysed by bifunctional aspartokinase / homoserine dehydrogenase 1: FX988_03344.
4) L-Homoserine <=> O-Succinyl-L-homoserine. Succinyl-CoA + L-Homoserine <=> CoA + O-Succinyl-L-homoserine (R01777, EC 2.3.1.46). Catalysed by homoserine O-acetyltransferase/O-succinyltransferase: FX988_00574; homoserine O-succinyltransferase/O-acetyltransferase: FX988_03889.
5) O-Succinyl-L-homoserine => L-Cystathionine. Reaction R03260. No gene is listed for this step.
6) From the product of step 3: L-Homoserine => O-Phospho-L-homoserine. ATP + L-Homoserine <=> ADP + O-Phospho-L-homoserine (R01771, EC 2.7.1.39). Catalysed by homoserine kinase: FX988_03345.
7) O-Phospho-L-homoserine => L-Cystathionine. Reaction R13363. No gene is listed for this step.
8) L-Cystathionine => L-Homocysteine. L-Cystathionine + H2O <=> L-Homocysteine + Ammonia + Pyruvate (R01286, EC 4.4.1.13). Catalysed by cysteine-S-conjugate beta-lyase: FX988_03289.
9) L-Homocysteine => L-Methionine. 5-Methyltetrahydrofolate + L-Homocysteine <=> Tetrahydrofolate + L-Methionine (R00946, EC 2.1.1.13). Catalysed by 5-methyltetrahydrofolate--homocysteine methyltransferase: FX988_03891. Alternatively: 5-Methyltetrahydropteroyltri-L-glutamate + L-Homocysteine <=> Tetrahydropteroyltri-L-glutamate + L-Methionine (R04405, EC 2.1.1.14). Catalysed by 5-methyltetrahydropteroyltriglutamate--homocysteine methyltransferase: FX988_01807.

Methionine degradation (module M00035, partly present)
1) L-Methionine => S-Adenosyl-L-methionine. Orthophosphate + Diphosphate + S-Adenosyl-L-methionine <=> ATP + L-Methionine + H2O (R00177, EC 2.5.1.6). Catalysed by S-adenosylmethionine synthetase: FX988_03599.
2) S-Adenosyl-L-methionine => S-Adenosyl-L-homocysteine. S-Adenosyl-L-methionine + DNA cytosine <=> S-Adenosyl-L-homocysteine + 5-Methylcytosine in DNA (R04858, EC 2.1.1.37). Catalysed by DNA (cytosine-5)-methyltransferase 1: FX988_04348.
3) S-Adenosyl-L-homocysteine => L-Homocysteine. Reaction R00192. No gene is listed for this step.
4) L-Serine + L-Homocysteine => L-Cystathionine. Reaction R01290. No gene is listed for this step.

Further reactions
- 5'-Methylthioadenosine => 5-Methylthio-D-ribose. 5'-Methylthioadenosine + H2O <=> Adenine + 5-Methylthio-D-ribose (R01401, EC 3.2.2.9). Catalysed by adenosylhomocysteine nucleosidase: FX988_02026, FX988_02057.
- 5'-Methylthioadenosine => S-Methyl-5-thio-D-ribose 1-phosphate. 5'-Methylthioadenosine + Orthophosphate <=> Adenine + S-Methyl-5-thio-D-ribose 1-phosphate (R01402, EC 2.4.2.28). Catalysed by purine-nucleoside/S-methyl-5'-thioadenosine phosphorylase / adenosine deaminase: FX988_01367.
- S-Adenosyl-L-homocysteine => S-Ribosyl-L-homocysteine. S-Adenosyl-L-homocysteine + H2O <=> S-Ribosyl-L-homocysteine + Adenine (R00194, EC 3.2.2.9). Catalysed by adenosylhomocysteine nucleosidase: FX988_02026, FX988_02057.
- Methanethiol => L-Methionine. O-Acetyl-L-homoserine + Methanethiol <=> L-Methionine + Acetate (R00651, EC 2.5.1.49). Catalysed by O-acetylhomoserine (thiol)-lyase: FX988_03523, FX988_02351, FX988_01963.
- L-Homoserine => O-Acetyl-L-homoserine. Acetyl-CoA + L-Homoserine <=> CoA + O-Acetyl-L-homoserine (R01776, EC 2.3.1.31). Catalysed by homoserine O-acetyltransferase/O-succinyltransferase: FX988_00574; homoserine O-succinyltransferase/O-acetyltransferase: FX988_03889.
- O-Acetyl-L-homoserine => L-Homocysteine. O-Acetyl-L-homoserine + Hydrogen sulfide <=> L-Homocysteine + Acetate (R01287, EC 2.5.1.49). Catalysed by O-acetylhomoserine (thiol)-lyase: FX988_03523, FX988_02351, FX988_01963.
- O-Acetyl-L-homoserine => L-Homocysteine. O-Acetyl-L-homoserine + Thiosulfate + Thioredoxin + H+ <=> L-Homocysteine + Sulfite + Thioredoxin disulfide + Acetate (R02026). Catalysed by O-acetylhomoserine (thiol)-lyase: FX988_03523, FX988_02351, FX988_01963.
- 2-Oxobutanoate <=> (S)-2-Aminobutanoate. (S)-2-Aminobutanoate + 2-Oxoglutarate <=> 2-Oxobutanoate + L-Glutamate (R10991, EC 2.6.1.42). Catalysed by branched-chain amino acid aminotransferase: FX988_04034.
- (S)-2-Aminobutanoate => gamma-L-Glutamyl-L-2-aminobutyrate. ATP + L-Glutamate + (S)-2-Aminobutanoate <=> ADP + Orthophosphate + gamma-L-Glutamyl-L-2-aminobutyrate (R10993, EC 6.3.2.2). Catalysed by glutamate---cysteine ligase: FX988_01321.
- gamma-L-Glutamyl-L-2-aminobutyrate => Ophthalmate. ATP + gamma-L-Glutamyl-L-2-aminobutyrate + Glycine <=> ADP + Orthophosphate + Ophthalmate (R10994, EC 6.3.2.3). Catalysed by glutathione synthase: FX988_01550.
- L-Cysteine <=> Pyruvate. L-Cysteine + H2O <=> Hydrogen sulfide + Pyruvate + Ammonia (R00782, EC 4.4.1.13). Catalysed by cysteine-S-conjugate beta-lyase: FX988_03289.
- 3-Sulfino-L-alanine => 3-Sulfinylpyruvate. 3-Sulfino-L-alanine + 2-Oxoglutarate <=> 3-Sulfinylpyruvate + L-Glutamate (R02619, EC 2.6.1.1). Catalysed by aspartate aminotransferase: FX988_02346.
- Mercaptopyruvate => Pyruvate. Mercaptopyruvate + Thioredoxin <=> Hydrogen sulfide + Pyruvate + Thioredoxin disulfide (R03105, EC 2.8.1.2). Catalysed by thiosulfate/3-mercaptopyruvate sulfurtransferase: FX988_00349.
- L-Cysteine <=> Mercaptopyruvate. L-Cysteine + 2-Oxoglutarate <=> Mercaptopyruvate + Glutamate (R00896, EC 2.6.1.1). Catalysed by aspartate aminotransferase: FX988_02346.
- L-Cysteate <=> 3-Sulfopyruvate. L-Cysteate + 2-Oxoglutarate <=> 3-Sulfopyruvate + L-Glutamate (R02433, EC 2.6.1.1). Catalysed by aspartate aminotransferase: FX988_02346.
- L-Cysteate => HSO3- + Pyruvate. L-Cysteate + H2O <=> Pyruvate + HSO3- + Ammonia (R07634, EC 4.4.1.25). Catalysed by L-cysteate sulfo-lyase: FX988_04207.
- L-Cysteine <=> D-Cysteine (R00903, EC 5.1.1.10). Catalysed by amino-acid racemase: FX988_02618.
- D-Cysteine => Pyruvate. D-Cysteine + H2O <=> Hydrogen sulfide + Ammonia + Pyruvate (R01874, EC 4.4.1.15). Catalysed by D-cysteine desulfhydrase: FX988_00069.
- L-Cystine => Thiocysteine. L-Cystine + H2O <=> Pyruvate + Ammonia + Thiocysteine (R02408, EC 4.4.1.13). Catalysed by cysteine-S-conjugate beta-lyase: FX988_03289.
- L-Serine => Dehydroalanine. L-Serine <=> Dehydroalanine + H2O (R00590, EC 4.3.1.17). Catalysed by L-serine dehydratase: FX988_01009.
- O-Phospho-L-serine <=> 3-Phosphonooxypyruvate. O-Phospho-L-serine + 2-Oxoglutarate <=> 3-Phosphonooxypyruvate + L-Glutamate (R04173, EC 2.6.1.52). Catalysed by phosphoserine aminotransferase: FX988_00823.
- 3-Phosphonooxypyruvate <=> 3-Phospho-D-glycerate. 3-Phospho-D-glycerate + NAD+ <=> 3-Phosphonooxypyruvate + NADH + H+ (R01513, EC 1.1.1.95). Catalysed by D-3-phosphoglycerate dehydrogenase / 2-oxoglutarate reductase: FX988_01546.
- O-Phospho-L-serine => L-Cysteine. O-Phospho-L-serine + Hydrogen sulfide <=> L-Cysteine + Orthophosphate (R07274, EC 2.5.1.47). Catalysed by cysteine synthase: FX988_00149, FX988_00884.
- 1-Aminocyclopropane-1-carboxylate => 2-Oxobutanoate. 1-Aminocyclopropane-1-carboxylate + H2O <=> 2-Oxobutanoate + Ammonia (R00997, EC 3.5.99.7). Catalysed by 1-aminocyclopropane-1-carboxylate deaminase: FX988_01892.
- L-Methionine S-oxide => L-Methionine. L-Methionine + Thioredoxin disulfide + H2O <=> L-Methionine S-oxide + Thioredoxin (R02025, EC 1.8.4.14). Catalysed by L-methionine (R)-S-oxide reductase: FX988_00564.
- (2R)-3-Sulfolactate <=> 3-Sulfopyruvate. (2R)-3-Sulfolactate + NAD+ <=> 3-Sulfopyruvate + NADH + H+ (R07136, EC 1.1.1.37). Catalysed by malate dehydrogenase: FX988_02037.
- D-Cysteate + H2O <=> Pyruvate + HSO3- + Ammonia (R13759). Catalysed by L-cysteate sulfo-lyase: FX988_04207.

Modules complete in this genome
- Cysteine biosynthesis, serine => cysteine (M00021)
